MapMan bin: Nucleotide metabolism > purines > ribonucleotide (RN) anabolism > bifunctional 5-aminoimidazole-4-carboxamide RN transformylase and IMP cyclohydrolase
Species: Magnolia biondii
Database: MapMan bin assignment (PLAZA 5.0)
Identifier: 6.1.1.9
Parent bin: Nucleotide metabolism > purines > ribonucleotide (RN) anabolism

Genes assigned to this bin (1):
- MBI14_g44727_MAGBIO
